Protoheme biosynthesis in Rhodnius prolixus

Class: Porphyrin-containing compound metabolism. Proteins placed by automatic annotation (unreviewed entries).

Sub-pathway: protoheme from protoporphyrin-IX
Step 1 of 1: protoporphyrin ferrochelatase (EC 4.98.1.1). Genes: RPRC007112 (T1HSU2)
  heme b + 2 H(+) = protoporphyrin IX + Fe(2+) [RHEA:22584]
